Organism: Trifolium pratense
Source: MapMan bin assignment (PLAZA 5.0)

Genes assigned to this bin (2):
- TPR.G6177
- TPR.G1587

MapMan bin: RNA processing > pre-mRNA splicing > U1/U2/U4/U5-associated Sm accessory ribonucleoprotein complex > component Sm-D1
Identifier: 16.2.2.2
Parent bin: RNA processing > pre-mRNA splicing > U1/U2/U4/U5-associated Sm accessory ribonucleoprotein complex
